A KEGG organism pathway
Organism: Pantoea vagans C9-1 (Prokaryotes > Bacteria > Enterobacteria > Pantoea)
Derived from the reference map by orthology, which does not show that the pathway is active here.

[Reactions]
* 3-[(3aS,4S,5R,7aS)-5-Hydroxy-7a-methyl-1-oxooctahydro-1H-inden-4-yl]-3-oxopropanoyl-CoA => Acetyl-CoA + (3aS,4S,5R,7aS)-5-Hydroxy-7a-methyl-1-oxooctahydro-1H-indene-4-carboxyl-CoA. 3-[(3aS,4S,5R,7aS)-5-Hydroxy-7a-methyl-1-oxooctahydro-1H-inden-4-yl]-3-oxopropanoyl-CoA + CoA <=> (3aS,4S,5R,7aS)-5-Hydroxy-7a-methyl-1-oxooctahydro-1H-indene-4-carboxyl-CoA + Acetyl-CoA (R13479, EC 2.3.1.16). Catalysed by acetyl-CoA acyltransferase: fadI (Pvag_2149), fadA (Pvag_3441).
* 9-Carboxy-6-methyl-3,7-dioxononanoyl-CoA => Acetyl-CoA + 7-Carboxy-4-methyl-5-oxoheptanoyl-CoA. 9-Carboxy-6-methyl-3,7-dioxononanoyl-CoA + CoA <=> 7-Carboxy-4-methyl-5-oxoheptanoyl-CoA + Acetyl-CoA (R13483, EC 2.3.1.16). Catalysed by acetyl-CoA acyltransferase: fadI, fadA.
* 3,24-Dioxocholest-4-en-26-oyl-CoA => Propanoyl-CoA + 3-Oxochol-4-en-24-oyl-CoA. 3,24-Dioxocholest-4-en-26-oyl-CoA + CoA <=> 3-Oxochol-4-en-24-oyl-CoA + Propanoyl-CoA (R13467, EC 2.3.1.16). Catalysed by acetyl-CoA acyltransferase: fadI, fadA.
* 3,22-Dioxochol-4-en-24-oyl-CoA => Acetyl-CoA + 3-Oxopregnene-20-carboxyl-CoA. 3,22-Dioxochol-4-en-24-oyl-CoA + CoA <=> 3-Oxopregnene-20-carboxyl-CoA + Acetyl-CoA (R13471, EC 2.3.1.16). Catalysed by acetyl-CoA acyltransferase: fadI, fadA.

The pathway described above: Steroid degradation - Pantoea vagans C9-1
KEGG pathway pva00984
Class: Metabolism > Xenobiotics biodegradation and metabolism
